Lipoprotein biosynthesis (diacylglyceryl transfer) in Streptomyces odorifer

Class: Protein modification. Proteins placed by automatic annotation (unreviewed entries).

Member: phosphatidylglycerol--prolipoprotein diacylglyceryl transferase (EC 2.5.1.145). Genes: lgt (G6W59_20700, A0A7Y6CD16)
  L-cysteinyl-[prolipoprotein] + a 1,2-diacyl-sn-glycero-3-phospho-(1'-sn-glycerol) = an S-1,2-diacyl-sn-glyceryl-L-cysteinyl-[prolipoprotein] + sn-glycerol 1-phosphate + H(+) [RHEA:56712]
